# DNA damage response > DNA repair mechanisms > homologous recombination repair (HR) > Smc5-Smc6 complex

Organism: Ostreococcus lucimarinus
Source: MapMan bin assignment (Mercator4 X4, Ensembl Plants 39)

DNA damage response > DNA repair mechanisms > homologous recombination repair (HR) > Smc5-Smc6 complex > SMC5 component (1):
- OSTLU_29255 (predicted protein)

DNA damage response > DNA repair mechanisms > homologous recombination repair (HR) > Smc5-Smc6 complex > SMC6 component (1):
OSTLU_32662

DNA damage response > DNA repair mechanisms > homologous recombination repair (HR) > Smc5-Smc6 complex > NSE4 Kleisin-like bridging component (1):
- OSTLU_13624 (predicted protein)

DNA damage response > DNA repair mechanisms > homologous recombination repair (HR) > Smc5-Smc6 complex > NSE1 ubiquitin ligase component (1):
OSTLU_32670

DNA damage response > DNA repair mechanisms > homologous recombination repair (HR) > Smc5-Smc6 complex > NSE3 component (1):
OSTLU_38527

DNA damage response > DNA repair mechanisms > homologous recombination repair (HR) > Smc5-Smc6 complex > NSE2 SUMO ligase component (1):
- OSTLU_28271 (predicted protein)

Identifier: 14.5.6.5
Parent bin: DNA damage response > DNA repair mechanisms > homologous recombination repair (HR)
Child terms with annotated genes: DNA damage response > DNA repair mechanisms > homologous recombination repair (HR) > Smc5-Smc6 complex > SMC5 component (1); DNA damage response > DNA repair mechanisms > homologous recombination repair (HR) > Smc5-Smc6 complex > SMC6 component (1); DNA damage response > DNA repair mechanisms > homologous recombination repair (HR) > Smc5-Smc6 complex > NSE4 Kleisin-like bridging component (1); DNA damage response > DNA repair mechanisms > homologous recombination repair (HR) > Smc5-Smc6 complex > NSE1 ubiquitin ligase component (1); DNA damage response > DNA repair mechanisms > homologous recombination repair (HR) > Smc5-Smc6 complex > NSE3 component (1); DNA damage response > DNA repair mechanisms > homologous recombination repair (HR) > Smc5-Smc6 complex > NSE2 SUMO ligase component (1)
